Organism: Paecilomyces variotii No. 5. Proteins placed by automatic annotation (unreviewed entries).

Other members. Genes: PVAR5_6219 (V5G6B4)

Pathway: L-alanine degradation via transaminase pathway (amino-acid degradation) in Paecilomyces variotii No. 5.
